One subsystem of EMBL GEMs Thioalkalivibrio paradoxus ARh 1, a genome-scale metabolic model of Thioalkalivibrio paradoxus ARh 1: 5 reactions.
The model file names no subsystems; reactions are grouped by the subsystem or pathway that their identifiers have in BiGG, VMH, KEGG or MetaCyc, so a group may be only a fragment of its pathway.

reaction | equation | compartment | EC | gene rule | PMID
FAO10 | ATP + 9 CoA + 7 FAD + 8 H2O + 8 NAD+ + Octadecenoate (n-C18:1) => 9 Acetyl-CoA + AMP + 7 FADH2 + 8 H+ + 8 NADH + Diphosphate | cytosol | - | - | -
PLCD | H2O + Phosphatidyl 1D myo inositol => 1,2-Diacyl-sn-glycerol (dihexadecanoyl, n-C16:0) + H+ + 1D-myo-Inositol 1-phosphate | cytosol | - | - | -
PLIPA1E160 | H2O + Phosphatidylethanolamine (dihexadecanoyl, n-C16:0) => 2-Acyl-sn-glycero-3-phosphoethanolamine (n-C16:0) + H+ + Hexadecanoate (n-C16:0) | cytosol | 3.1.1.32 | - | -
PLIPA1E180 | H2O + Phosphatidylethanolamine (dioctadecanoyl, n-C18:0) => 2-Acyl-sn-glycero-3-phosphoethanolamine (n-C18:0) + H+ + Octadecanoate (n-C18:0) | cytosol | 3.1.1.32 | - | -
Fatty acid oxidation (octadecanoate) | ATP + 9 CoA + 8 FAD + 8 H2O + 8 NAD+ + Octadecanoate (n-C18:0) => 9 Acetyl-CoA + AMP + 8 FADH2 + 8 H+ + 8 NADH + Diphosphate | cytosol | - | - | -

Subsystem: Fatty Acid Metabolism